# Protein modification > phosphorylation > protein aspartate phosphatase superfamily > FCP phosphatase families > subcluster D phosphatase

Organism: Fragaria vesca
Source: MapMan bin assignment (PLAZA 5.0)

Genes assigned to this bin (3):
- FvH4_3g36710
- FvH4_3g07100
- FvH4_3g07110

Identifier: 18.4.26.1.2
Parent bin: Protein modification > phosphorylation > protein aspartate phosphatase superfamily > FCP phosphatase families
